Carbon fixation pathways in prokaryotes - Phreatobacter cathodiphilus
KEGG pathway phr00720
Organism: Phreatobacter cathodiphilus (Prokaryotes > Bacteria > Alphaproteobacteria > Phreatobacter)
Genes are placed on KEGG's reference pathway by orthology. The organism may not use every step.
Class: Metabolism > Energy metabolism

## Reductive citrate cycle (Arnon-Buchanan cycle) (module M00173, partly present)
1. Acetyl-CoA => Pyruvate. Reaction R01196 or R10866. No gene is listed for this step.
2. Pyruvate => Phosphoenolpyruvate. ATP + Pyruvate + Orthophosphate <=> AMP + Phosphoenolpyruvate + Diphosphate (R00206, EC 2.7.9.1). Catalysed by pyruvate, orthophosphate dikinase: C6569_19485.
3. Phosphoenolpyruvate => Oxaloacetate. Reaction R00345. No gene is listed for this step.
4. Oxaloacetate => (S)-Malate. (S)-Malate + NAD+ <=> Oxaloacetate + NADH + H+ (R00342, EC 1.1.1.37). Catalysed by malate dehydrogenase: mdh (C6569_01345).
5. (S)-Malate <=> Fumarate. (S)-Malate <=> Fumarate + H2O (R01082, EC 4.2.1.2). Catalysed by fumarate hydratase, class I: C6569_10450; fumarate hydratase, class II: fumC (C6569_10600).
6. Fumarate <=> Succinate. Quinone + Succinate <=> Hydroquinone + Fumarate (R02164, EC 1.3.5.1). Catalysed by succinate dehydrogenase flavoprotein subunit: C6569_01380; succinate dehydrogenase iron-sulfur subunit: C6569_00400; succinate dehydrogenase cytochrome b subunit: sdhC (C6569_01370); succinate dehydrogenase membrane anchor subunit: sdhD (C6569_01375).
7. Succinate => Succinyl-CoA. ATP + Succinate + CoA <=> ADP + Orthophosphate + Succinyl-CoA (R00405, EC 6.2.1.5). Catalysed by succinyl-CoA synthetase alpha subunit: C6569_01335.
8. Succinyl-CoA => 2-Oxoglutarate. Reaction R01197. No gene is listed for this step.
9. 2-Oxoglutarate => Isocitrate. Isocitrate + NADP+ <=> 2-Oxoglutarate + CO2 + NADPH + H+ (R00267, EC 1.1.1.42). Catalysed by isocitrate dehydrogenase: C6569_10410.
10. Isocitrate => cis-Aconitate. Isocitrate <=> cis-Aconitate + H2O (R01900, EC 4.2.1.3). Catalysed by aconitate hydratase A / 2-methylisocitrate dehydratase: acnA (C6569_20025).
11. cis-Aconitate => Citrate. Citrate <=> cis-Aconitate + H2O (R01325, EC 4.2.1.3). Catalysed by aconitate hydratase A / 2-methylisocitrate dehydratase: acnA.
12. Citrate => (3S)-Citryl-CoA. Reaction R01322. No gene is listed for this step.
13. (3S)-Citryl-CoA => Oxaloacetate + Acetyl-CoA. Reaction R00354. No gene is listed for this step.

## Further reactions
  Acetyl-CoA => Malonyl-CoA. ATP + Acetyl-CoA + HCO3- <=> ADP + Orthophosphate + Malonyl-CoA (R00742, EC 6.4.1.2). Catalysed by acetyl-CoA carboxylase, biotin carboxylase subunit: accC (C6569_06310); acetyl-CoA carboxylase carboxyl transferase subunit alpha: C6569_16720; acetyl-CoA carboxylase carboxyl transferase subunit beta: C6569_03570; acetyl-CoA carboxylase biotin carboxyl carrier protein: accB (C6569_06315).
  (S)-Methylmalonyl-CoA => (R)-Methylmalonyl-CoA. (R)-Methylmalonyl-CoA <=> (S)-Methylmalonyl-CoA (R02765, EC 5.1.99.1). Catalysed by methylmalonyl-CoA/ethylmalonyl-CoA epimerase: mce (C6569_09190).
  (R)-Methylmalonyl-CoA <=> Succinyl-CoA (R00833, EC 5.4.99.2). Catalysed by methylmalonyl-CoA mutase: C6569_02390, C6569_02405.
  L-Malyl-CoA <=> Acetyl-CoA + Glyoxylate (R00473, EC 4.1.3.24). Catalysed by malyl-CoA/(S)-citramalyl-CoA lyase: C6569_07730.
  Propanoyl-CoA => L-erythro-3-Methylmalyl-CoA. Propanoyl-CoA + Glyoxylate <=> L-erythro-3-Methylmalyl-CoA (R00934, EC 4.1.3.24). Catalysed by malyl-CoA/(S)-citramalyl-CoA lyase: C6569_07730.
  L-erythro-3-Methylmalyl-CoA => 2-Methylfumaryl-CoA. L-erythro-3-Methylmalyl-CoA <=> 2-Methylfumaryl-CoA + H2O (R05076, EC 4.2.1.148). Catalysed by 2-methylfumaryl-CoA hydratase: C6569_01280.
  (3S)-Citramalyl-CoA <=> Acetyl-CoA + Pyruvate (R00237, EC 4.1.3.25). Catalysed by malyl-CoA/(S)-citramalyl-CoA lyase: C6569_07730.
  Acetoacetyl-CoA => Acetyl-CoA. 2 Acetyl-CoA <=> CoA + Acetoacetyl-CoA (R00238, EC 2.3.1.9). Catalysed by acetyl-CoA C-acetyltransferase: C6569_15465, C6569_17915, C6569_18215, C6569_19950.
  Formate + Tetrahydrofolate => 10-Formyltetrahydrofolate. Tetrahydrofolate + Formate + ATP <=> ADP + Orthophosphate + 10-Formyltetrahydrofolate (R00943, EC 6.3.4.3). Catalysed by formate--tetrahydrofolate ligase: C6569_21590.
  10-Formyltetrahydrofolate => 5,10-Methenyltetrahydrofolate. 5,10-Methenyltetrahydrofolate + H2O <=> 10-Formyltetrahydrofolate + H+ (R01655, EC 3.5.4.9). Catalysed by methylenetetrahydrofolate dehydrogenase (NADP+) / methenyltetrahydrofolate cyclohydrolase: C6569_14640.
  5,10-Methenyltetrahydrofolate => 5,10-Methylenetetrahydrofolate. 5,10-Methylenetetrahydrofolate + NADP+ <=> 5,10-Methenyltetrahydrofolate + NADPH (R01220, EC 1.5.1.5). Catalysed by methylenetetrahydrofolate dehydrogenase (NADP+) / methenyltetrahydrofolate cyclohydrolase: C6569_14640.
  5,10-Methylenetetrahydrofolate => 5-Methyltetrahydrofolate. 5-Methyltetrahydrofolate + NAD+ <=> 5,10-Methylenetetrahydrofolate + NADH + H+ (R07168, EC 1.5.1.54). Catalysed by methylenetetrahydrofolate reductase (NADH): metF (C6569_11115).
  Acetate => Acetyl-CoA. ATP + Acetate + CoA <=> AMP + Diphosphate + Acetyl-CoA (R00235, EC 6.2.1.1). Catalysed by acetyl-CoA synthetase: C6569_14520, acs (C6569_17755).
